Path2Models BMID000000141994: Glyoxylate and dicarboxylate metabolism
Organism: Oceanimonas sp. (strain GK1)
36 reactions and 70 genes.
The model assigns no subsystems; reactions are grouped by the KEGG pathway of their KEGG reaction, so a group may be only a fragment of its pathway. Arrows are two-way because the pipeline did not curate directions.

1. isocitrate hydro-lyase (cis-aconitate-forming), EC 4.2.1.3
   H2O + cis-aconitate(3-) ⇌ isocitrate(3-)  (intracellular)
   Genes: GU3_07390 or GU3_09930 or GU3_15320

2. isocitrate glyoxylate-lyase (succinate-forming), EC 4.1.3.1
   isocitrate(3-) ⇌ succinate(2-) + glyoxylate  (intracellular)
   Genes: GU3_06460

3. acetyl-CoA:glyoxylate C-acetyltransferase (thioester-hydrolysing, carboxymethyl-forming), EC 2.3.3.9, 4.1.3.2
   H2O + acetyl-CoA(4-) + glyoxylate ⇌ H(+) + CoA + (S)-malate  (intracellular)
   Genes: GU3_13065 or MetaCyc_GI6E_2712_MONOMER

4. (S)-malate:NAD+ oxidoreductase, EC 1.1.1.299, 1.1.1.37, 1.1.1.38
   H(+) + NADH(2-) + oxaloacetate ⇌ NAD(+) + (S)-malate  (intracellular)
   Genes: GU3_15230

5. (S)-Malate:CoA ligase (ADP-forming), EC 6.2.1.9
   CoA + ATP + (S)-malate ⇌ (S)-malyl-CoA + ADP + phosphate  (intracellular)
   Genes: MetaCyc_GI6E_1937_MONOMER

6. (3S)-3-carboxy-3-hydroxypropanoyl-CoA glyoxylate-lyase (acetyl-CoA-forming), EC 4.1.3.24
   acetyl-CoA(4-) + glyoxylate ⇌ (S)-malyl-CoA  (intracellular)

7. D-Glycerate:NAD+ 2-oxidoreductase, EC 1.1.1.26, 1.1.1.29, 1.1.1.79, 1.1.1.81
   H(+) + NADH(2-) + 3-hydroxypyruvate ⇌ D-glycerate + NAD(+)  (intracellular)
   Genes: GU3_05510 or GU3_02805 or MetaCyc_GI6E_1154_MONOMER

8. D-Glycerate:NADP+ 2-oxidoreductase, EC 1.1.1.79, 1.1.1.81, 1.1.1.92
   H(+) + 3-hydroxypyruvate + NADPH ⇌ D-glycerate + NADP(+)  (intracellular)
   Genes: GU3_02805 or GU3_05510 or MetaCyc_GI6E_582_MONOMER

9. (R)-Glycerate:NAD+ oxidoreductase, EC 1.1.1.-, 1.1.1.60
   H(+) + NADH(2-) + 2-hydroxy-3-oxopropanoate ⇌ D-glycerate + NAD(+)  (intracellular)
   Genes: GU3_02810 or MetaCyc_GI6E_583_MONOMER

10. (R)-Glycerate:NADP+ oxidoreductase, EC 1.1.1.60
   H(+) + 2-hydroxy-3-oxopropanoate + NADPH ⇌ D-glycerate + NADP(+)  (intracellular)
   Genes: GU3_02810 or MetaCyc_GI6E_583_MONOMER

11. ATP:(R)-glycerate 3-phosphotransferase, EC 2.7.1.31
   H(+) + 3-phospho-D-glycerate + ADP ⇌ D-glycerate + ATP  (intracellular)
   Genes: MetaCyc_GI6E_582_MONOMER

12. (R)-3-Hydroxybutanoyl-CoA:NADP+ oxidoreductase, EC 1.1.1.36
   H(+) + acetoacetyl-CoA(4-) + NADPH ⇌ (R)-3-hydroxybutanoyl-CoA(4-) + NADP(+)  (intracellular)
   Genes: GU3_11255

13. (3R)-3-Hydroxybutanoyl-CoA hydro-lyase, EC 1.1.1.36, 4.2.1.55
   H2O + crotonoyl-CoA(4-) ⇌ (R)-3-hydroxybutanoyl-CoA(4-)  (intracellular)

14. glycolate:NADP+ oxidoreductase, EC 1.1.1.26, 1.1.1.79
   H(+) + NADPH + glyoxylate ⇌ glycolate + NADP(+)  (intracellular)
   Genes: GU3_02055 or GU3_02060 or GU3_02065 or GU3_05510

15. Glycolate:oxygen 2-oxidoreductase, EC 1.1.3.-, 1.1.3.15
   hydrogen peroxide + glyoxylate ⇌ glycolate + dioxygen  (intracellular)
   Genes: GU3_02055 or GU3_02060 or GU3_02065 or GU3_05510

16. glycolaldehyde:NAD+ oxidoreductase, EC 1.2.1.21
   H2O + glycolaldehyde + NAD(+) ⇌ 2 H(+) + NADH(2-) + glycolate  (intracellular)
   Genes: GU3_06810

17. 2-Phosphoglycolate phosphohydrolase, EC 3.1.3.18
   H2O + 2-phosphonatoglycolate(3-) ⇌ glycolate + phosphate  (intracellular)
   Genes: GU3_09830 or GU3_11300 or GU3_14910 or MetaCyc_GI6E_2347_MONOMER or MetaCyc_GI6E_3085_MONOMER

18. Glycolate:NAD+ oxidoreductase, EC 1.1.1.26, 1.1.1.29, 1.1.1.79
   H(+) + NADH(2-) + glyoxylate ⇌ glycolate + NAD(+)  (intracellular)
   Genes: GU3_05510 or GU3_02055 or GU3_02060 or GU3_02065

19. glycolate:acceptor 2-oxidoreductase, EC 1.1.99.14
   AH2 + glyoxylate ⇌ glycolate + an oxidized electron acceptor  (intracellular)
   Genes: GU3_02055 or GU3_02060 or GU3_02065 or GU3_05510 or MetaCyc_GI6E_421_MONOMER or MetaCyc_GI6E_423_MONOMER

20. Formate:NAD+ oxidoreductase, EC 1.2.1.2
   formate + NAD(+) ⇌ NADH(2-) + CO(2)  (intracellular)
   Genes: GU3_07785 or GU3_07790 or GU3_07795 or MetaCyc_GI6E_223_MONOMER or MetaCyc_GI6E_1628_MONOMER or MetaCyc_GI6E_1630_MONOMER

21. glyoxylate carboxy-lyase (dimerizing; tartronate-semialdehyde-forming), EC 4.1.1.47
   H(+) + 2 glyoxylate ⇌ CO(2) + 2-hydroxy-3-oxopropanoate  (intracellular)
   Genes: GU3_02820 or MetaCyc_GI6E_585_MONOMER

22. hydroxypyruvate aldose-ketose-isomerase, EC 5.3.1.22
   3-hydroxypyruvate ⇌ 2-hydroxy-3-oxopropanoate  (intracellular)
   Genes: GU3_02815 or MetaCyc_GI6E_584_MONOMER

23. glycine synthase, EC 1.4.4.2, 1.8.1.4, 2.1.2.10
   glycine + (6S)-5,6,7,8-tetrahydrofolate + NAD(+) ⇌ NADH(2-) + CO(2) + NH4(+) + (6R)-5,10-methylenetetrahydrofolate  (intracellular)
   Genes: GU3_07455 or GU3_07450 or MetaCyc_GI6E_1559_MONOMER

24. Formate:ferricytochrome-b1 oxidoreductase, EC 1.2.2.1
   H(+) + CO(2) + ferrocytochrome b1 ⇌ formate + ferricytochrome b1  (intracellular)
   Genes: MetaCyc_GI6E_223_MONOMER or MetaCyc_GI6E_1628_MONOMER or MetaCyc_GI6E_1630_MONOMER

25. 10-Formyltetrahydrofolate amidohydrolase, EC 3.5.1.10
   H2O + 10-formyltetrahydrofolate(2-) ⇌ H(+) + formate + (6S)-5,6,7,8-tetrahydrofolate  (intracellular)
   Genes: GU3_08155 or GU3_08835 or GU3_12335 or MetaCyc_GI6E_1702_MONOMER or MetaCyc_GI6E_1840_MONOMER or MetaCyc_GI6E_2556_MONOMER

26. N-Formyl-L-glutamate amidohydrolase, EC 3.5.1.68
   formate + L-glutamate ⇌ N-formyl-L-glutamate(2-) + H2O  (intracellular)

27. 5,10-Methylenetetrahydrofolate:glycine hydroxymethyltransferase, EC 2.1.2.1
   (6R)-5,10-methylenetetrahydrofolate + H2O + glycine ⇌ L-serine + (6S)-5,6,7,8-tetrahydrofolate  (intracellular)
   Genes: GU3_05745 or GU3_08130 or GU3_07450 or MetaCyc_GI6E_1209_MONOMER or MetaCyc_GI6E_1689_MONOMER or MetaCyc_GI6E_1697_MONOMER

28. L-Serine:glyoxylate aminotransferase, EC 2.6.1.45
   L-serine + glyoxylate ⇌ glycine + 3-hydroxypyruvate  (intracellular)
   Genes: GU3_05745 or GU3_08130

29. L-Glutamate:ammonia ligase (ADP-forming), EC 6.3.1.2
   H(+) + L-glutamine zwitterion + ADP + phosphate ⇌ NH4(+) + ATP + L-glutamate  (intracellular)
   Genes: GU3_00180 or GU3_02690 or GU3_12005 or GU3_12010 or GU3_07005 or MetaCyc_GI6E_554_MONOMER or MetaCyc_GI6E_2490_MONOMER

30. L-glutamate:ferredoxin oxidoreductase (transaminating), EC 1.4.7.1
   2 H(+) + 2 reduced ferredoxin + 2-oxoglutarate + L-glutamine zwitterion ⇌ 2 oxidized ferredoxin + 2 L-glutamate  (intracellular)
   Genes: MetaCyc_GI6E_812_MONOMER or MetaCyc_GI6E_813_MONOMER

31. D-Ribulose 1,5-bisphosphate oxygenase, EC 4.1.1.-, 4.1.1.39
   2 H(+) + 3-phospho-D-glycerate + 2-phosphonatoglycolate(3-) ⇌ D-ribulose 1,5-bisphosphate(4-) + dioxygen  (intracellular)
   Genes: GU3_09720

32. hydrogen-peroxide:hydrogen-peroxide oxidoreductase, EC 1.11.1.21, 1.11.1.6
   2 H2O + dioxygen ⇌ 2 hydrogen peroxide  (intracellular)
   Genes: MetaCyc_GI6E_473_MONOMER

33. 4-hydroxy-2-oxoglutarate glyoxylate-lyase (pyruvate-forming), EC 4.1.1.3, 4.1.2.14, 4.1.3.16
   pyruvate + glyoxylate ⇌ 4-hydroxy-2-oxoglutarate(2-)  (intracellular)
   Genes: GU3_10970

34. citrate hydro-lyase (cis-aconitate-forming), EC 4.2.1.3, 4.2.1.4
   H2O + cis-aconitate(3-) ⇌ citrate  (intracellular)
   Genes: GU3_07390 or GU3_09930 or GU3_15320 or MetaCyc_GI6E_1547_MONOMER or MetaCyc_GI6E_2061_MONOMER or MetaCyc_GI6E_3171_MONOMER

35. acetyl-CoA:oxaloacetate C-acetyltransferase (thioester-hydrolysing), EC 2.3.3.1, 2.3.3.3, 4.1.3.7
   H2O + acetyl-CoA(4-) + oxaloacetate ⇌ H(+) + CoA + citrate  (intracellular)
   Genes: GU3_09280 or GU3_13905 or MetaCyc_GI6E_1930_MONOMER

36. Acetyl-CoA:acetyl-CoA C-acetyltransferase, EC 2.3.1.16, 2.3.1.9
   CoA + acetoacetyl-CoA(4-) ⇌ 2 acetyl-CoA(4-)  (intracellular)
   Genes: GU3_11250 or GU3_15200